Coenzyme F0 biosynthesis in Streptomyces caelestis

Class: Cofactor biosynthesis. Proteins placed by automatic annotation (unreviewed entries).

Member: 5-amino-6-(D-ribitylamino)uracil--L-tyrosine 4-hydroxyphenyl transferase (EC 2.5.1.147); 7,8-didemethyl-8-hydroxy-5-deazariboflavin synthase (EC 4.3.1.32). Genes: fbiC (ADK41_15810, A0A0N0S5U3), HDA41_003450 (A0A7W9H542), HDA41_007267 (A0A7W9LX49)
  5-amino-6-(D-ribitylamino)uracil + L-tyrosine + S-adenosyl-L-methionine = 5-amino-5-(4-hydroxybenzyl)-6-(D-ribitylimino)-5,6-dihydrouracil + 2-iminoacetate + 5'-deoxyadenosine + L-methionine + H(+) [RHEA:55200]
  5-amino-5-(4-hydroxybenzyl)-6-(D-ribitylimino)-5,6-dihydrouracil + S-adenosyl-L-methionine = 7,8-didemethyl-8-hydroxy-5-deazariboflavin + 5'-deoxyadenosine + L-methionine + NH4(+) + H(+) [RHEA:55204]
